Morphine addiction - Aotus nancymaae (Ma's night monkey)
KEGG pathway anan05032
Organism: Aotus nancymaae (Ma's night monkey) (Eukaryotes > Animals > Mammals > Primates)
Derived from the reference map by orthology, which does not show that the pathway is active here.
Class: Human Diseases > Substance dependence

Interactions and regulation (reference wiring, genes placed by orthology)
  Key: -> activation, -| inhibition, => induced expression, =| repressed expression, --- binding, -+- dissociation, ..> indirect effect, -/- lost interaction, ... state change.
  4-Aminobutanoate -> GABRA3 group (GABRA3, GABRA4, GABRA2, GABRA5, GABRA6, GABRA1, GABRB1, GABRB3, GABRB2, GABRG1, GABRG3, GABRG2, GABRD, GABRE, GABRQ, GABRP, GABRR2, GABRR1, GABRR3); GABBR2/GABBR1
  GABBR2/GABBR1 -> GNAI1 group (GNAI1, GNAI2, GNAI3, GNAO1, GNB1, GNB2, GNB5, GNG3, GNG4, GNG5, GNG8, GNG10, GNG11, GNG12, GNG13, GNGT1, GNGT2, 110567674 [GNG5], 105712010 [GNG10])
  GNAI1 group -> KCNJ6
  Morphine sulfate (USP)/Morphine hydrochloride hydrate (JP19)/Morphine (BAN) -> OPRM1
  OPRM1 -> GNAI1 group
  GNAI1 group -> KCNJ3 group (KCNJ3, KCNJ6, KCNJ9, KCNJ5)
  GNAI1 group -| ADCY1 group (ADCY1, ADCY2, ADCY3, ADCY4, ADCY5, ADCY6, ADCY7, ADCY8, ADCY9); CACNA1A/CACNA1B
  ADCY1 group -> 3',5'-Cyclic AMP
  3',5'-Cyclic AMP -> PRKACB group (PRKACB, PRKACG, PRKACA, 105718960 [PKA], 105731947 [PKA])
  GRK2 group (GRK2, GRK3, GRK5, GRK6, GRK4) -> OPRM1 (phosphorylation)
  OPRM1 -> 105727565 [GNAS]/105727567 [GNAS]
  GNAI1 group -> ADCY1 group
  PRKACB group -> GNAI1 group (phosphorylation)
  105727565 [GNAS]/105727567 [GNAS] -> ADCY1 group
  Dopamine -> DRD1
  DRD1 -> 105727565 [GNAS]/105727567 [GNAS]
  ARRB2/ARRB1 --- OPRM1
  PRKCA/PRKCB/PRKCG -> ADCY1 group
  PRKCA/PRKCB/PRKCG -> GNAI1 group (phosphorylation)
  Adenosine -> ADORA1

Genes
  GRK2 (105717604): beta-adrenergic-receptor kinase [K00910; EC 2.7.11.15]
  GRK3 (105725760): beta-adrenergic-receptor kinase [K00910; EC 2.7.11.15]
  PRKCA (105718208): protein kinase C alpha type isoform X3 [K02677; EC 2.7.11.13]
  DRD1 (105726800): dopamine receptor D1 [K04144]
  OPRM1 (105717016): mu-type opioid receptor [K04215]
  ADORA1 (105722160): adenosine receptor A1 [K04265]
  CACNA1A (105720950): voltage-dependent calcium channel P/Q type alpha-1A [K04344]
  PRKACB (105710314): cAMP-dependent protein kinase catalytic subunit beta isoform X1 [K04345; EC 2.7.11.11]
  PRKACG (105718555): LOW QUALITY PROTEIN: cAMP-dependent protein kinase catalytic subunit gamma [K04345; EC 2.7.11.11]
  105718960: protein kinase A [K04345; EC 2.7.11.11]
  PRKACA (105720944): cAMP-dependent protein kinase catalytic subunit alpha isoform X1 [K04345; EC 2.7.11.11]
  105731947: protein kinase A [K04345; EC 2.7.11.11]
  GNG12 (105710373): guanine nucleotide-binding protein G(I)/G(S)/G(O) subunit gamma-12 [K04347]
  ARRB2 (105715149): (RefSeq) beta-arrestin-2 isoform X1 [K04439]
  ARRB1 (105729013): (RefSeq) beta-arrestin-1 isoform X1 [K04439]
  GNAO1 (105714057): guanine nucleotide-binding protein G(o) subunit alpha [K04534]
  GNB1 (105727783): guanine nucleotide-binding protein G(I)/G(S)/G(T) subunit beta-1 [K04536]
  GNB2 (105732582): guanine nucleotide-binding protein G(I)/G(S)/G(T) subunit beta-2 [K04537]
  GNB5 (105710008): guanine nucleotide-binding protein subunit beta-5 [K04539]
  GNG3 (105718654): guanine nucleotide-binding protein G(I)/G(S)/G(O) subunit gamma-3 [K04540]
  GNG4 (105722390): guanine nucleotide-binding protein G(I)/G(S)/G(O) subunit gamma-4 [K04541]
  GNG5 (105710285): guanine nucleotide-binding protein G(I)/G(S)/G(O) subunit gamma-5 [K04542]
  110567674: guanine nucleotide-binding protein G(I)/G(S)/G(O) subunit gamma-5-like [K04542]
  GNG8 (110567822): guanine nucleotide-binding protein G(I)/G(S)/G(O) subunit gamma-8 [K04544]
  105712010: guanine nucleotide-binding protein G(I)/G(S)/G(O) subunit gamma-10 [K04545]
  GNG10 (110568560): guanine nucleotide-binding protein G(I)/G(S)/G(O) subunit gamma-10 [K04545]
  GNG11 (105716208): guanine nucleotide-binding protein G(I)/G(S)/G(O) subunit gamma-11 [K04546]
  GNG13 (110569179): guanine nucleotide-binding protein G(I)/G(S)/G(O) subunit gamma-13 [K04547]
  GNGT1 (105716209): guanine nucleotide-binding protein G(T) subunit gamma-T1 [K04548]
  GNGT2 (105716951): guanine nucleotide-binding protein G(I)/G(S)/G(O) subunit gamma-T2 [K04549]
  GABBR2 (105733375): gamma-aminobutyric acid type B receptor [K04615]
  GABBR1 (105734583): gamma-aminobutyric acid type B receptor [K04615]
  GNAI1 (105726943): guanine nucleotide-binding protein G(i) subunit alpha [K04630]
  GNAI2 (105727720): guanine nucleotide-binding protein G(i) subunit alpha [K04630]
  GNAI3 (105727858): guanine nucleotide-binding protein G(i) subunit alpha [K04630]
  105727565: guanine nucleotide-binding protein G(s) subunit alpha [K04632]
  105727567: guanine nucleotide-binding protein G(s) subunit alpha [K04632]
  CACNA1B (105712141): voltage-dependent calcium channel N type alpha-1B [K04849]
  KCNJ3 (105719015): potassium inwardly-rectifying channel subfamily J member 3 [K04997]
  KCNJ5 (105729416): potassium inwardly-rectifying channel subfamily J member 5 [K04999]
  KCNJ6 (105712467): potassium inwardly-rectifying channel subfamily J member 6 [K05000]
  KCNJ9 (105715370): potassium inwardly-rectifying channel subfamily J member 9 [K05002]
  GABRA3 (105708108): gamma-aminobutyric acid receptor subunit alpha [K05175]
  GABRA4 (105709265): gamma-aminobutyric acid receptor subunit alpha [K05175]
  GABRA2 (105709288): gamma-aminobutyric acid receptor subunit alpha [K05175]
  GABRA5 (105722683): gamma-aminobutyric acid receptor subunit alpha [K05175]
  GABRA6 (105723198): gamma-aminobutyric acid receptor subunit alpha [K05175]
  GABRA1 (105723199): gamma-aminobutyric acid receptor subunit alpha [K05175]
  GABRB1 (105709208): gamma-aminobutyric acid receptor subunit beta [K05181]
  GABRB3 (105722684): gamma-aminobutyric acid receptor subunit beta [K05181]
  GABRB2 (105723197): gamma-aminobutyric acid receptor subunit beta [K05181]
  GABRD (105727782): gamma-aminobutyric acid receptor subunit delta [K05184]
  GABRE (105708107): gamma-aminobutyric acid receptor subunit epsilon [K05185]
  GABRG1 (105709302): gamma-aminobutyric acid receptor subunit gamma [K05186]
  GABRG3 (105722667): gamma-aminobutyric acid receptor subunit gamma [K05186]
  GABRG2 (105723127): gamma-aminobutyric acid receptor subunit gamma [K05186]
  GABRP (105723229): gamma-aminobutyric acid receptor subunit pi [K05189]
  GABRR2 (105711478): gamma-aminobutyric acid receptor subunit rho [K05190]
  GABRR1 (105711508): gamma-aminobutyric acid receptor subunit rho [K05190]
  GABRR3 (105732135): gamma-aminobutyric acid receptor subunit rho [K05190]
  GABRQ (105708109): gamma-aminobutyric acid receptor subunit theta [K05192]
  ADCY1 (105721461): adenylate cyclase type 1 [K08041; EC 4.6.1.1]
  ADCY2 (105732981): adenylate cyclase type 2 [K08042; EC 4.6.1.1]
  ADCY3 (105717935): adenylate cyclase type 3 isoform X1 [K08043; EC 4.6.1.1]
  ADCY4 (105727843): adenylate cyclase type 4 isoform X1 [K08044; EC 4.6.1.1]
  ADCY5 (105733651): adenylate cyclase type 5 isoform X2 [K08045; EC 4.6.1.1]
  ADCY6 (105709451): adenylate cyclase type 6 isoform X3 [K08046; EC 4.6.1.1]
  ADCY7 (105730804): adenylate cyclase type 7 [K08047; EC 4.6.1.1]
  ADCY8 (105723783): adenylate cyclase type 8 isoform X1 [K08048; EC 4.6.1.1]
  ADCY9 (105709814): adenylate cyclase type 9 isoform X1 [K08049; EC 4.6.1.1]
  GRK5 (105714157): G protein-coupled receptor kinase [K08291; EC 2.7.11.16]
  GRK6 (105726831): G protein-coupled receptor kinase [K08291; EC 2.7.11.16]
  GRK4 (105727129): G protein-coupled receptor kinase [K08291; EC 2.7.11.16]
  PDE4A (105705980): cAMP-specific phosphodiesterase 4 [K13293; EC 3.1.4.53]
  PDE4B (105710312): cAMP-specific phosphodiesterase 4 [K13293; EC 3.1.4.53]
  PDE4C (105711052): cAMP-specific phosphodiesterase 4 [K13293; EC 3.1.4.53]
  PDE4D (105720640): cAMP-specific phosphodiesterase 4 [K13293; EC 3.1.4.53]
  PDE3B (105720231): cGMP-inhibited 3',5'-cyclic phosphodiesterase B [K13296; EC 3.1.4.17]
  PDE11A (105733418): dual 3',5'-cyclic-AMP and -GMP phosphodiesterase 11 [K13298; EC 3.1.4.17, 3.1.4.35]
  PDE1B (105715992): calcium/calmodulin-dependent 3',5'-cyclic nucleotide phosphodiesterase [K13755; EC 3.1.4.17]
  PDE1A (105728285): calcium/calmodulin-dependent 3',5'-cyclic nucleotide phosphodiesterase [K13755; EC 3.1.4.17]
  PDE1C (105732846): calcium/calmodulin-dependent 3',5'-cyclic nucleotide phosphodiesterase [K13755; EC 3.1.4.17]
  SLC32A1 (105719136): (RefSeq) vesicular inhibitory amino acid transporter [K15015]
  PDE2A (105720391): cGMP-dependent 3',5'-cyclic phosphodiesterase [K18283; EC 3.1.4.17]
  PDE7A (105724857): high affinity cAMP-specific 3',5'-cyclic phosphodiesterase 7 [K18436; EC 3.1.4.53]
  PDE7B (105732393): high affinity cAMP-specific 3',5'-cyclic phosphodiesterase 7 [K18436; EC 3.1.4.53]
  PDE8A (105714820): high affinity cAMP-specific and IBMX-insensitive 3',5'-cyclic phosphodiesterase 8 [K18437; EC 3.1.4.53]
  PDE8B (105723884): high affinity cAMP-specific and IBMX-insensitive 3',5'-cyclic phosphodiesterase 8 [K18437; EC 3.1.4.53]
  105707816: cAMP and cAMP-inhibited cGMP 3',5'-cyclic phosphodiesterase 10 [K18438; EC 3.1.4.17, 3.1.4.35]
  PDE10A (105716391): cAMP and cAMP-inhibited cGMP 3',5'-cyclic phosphodiesterase 10 [K18438; EC 3.1.4.17, 3.1.4.35]
  PDE3A (105713851): cGMP-inhibited 3',5'-cyclic phosphodiesterase A [K19021; EC 3.1.4.17]
  PRKCB (105725611): protein kinase C beta type isoform X1 [K19662; EC 2.7.11.13]
  PRKCG (105732524): protein kinase C gamma type isoform X1 [K19663; EC 2.7.11.13]
